2060066.9 (emmamglass/ProbioticsAndWomensHealth): Pentose phosphate pathway
Organism: Chimaeribacter arupi
24 reactions and 61 genes.
The model file names no subsystems; reactions are grouped by the subsystem or pathway that their identifiers have in BiGG, VMH, KEGG or MetaCyc, so a group may be only a fragment of its pathway.
Identifiers like stur:STURON_00823 are KEGG genes, often of other species, which seem to stand in for this genome's matching genes.

1. Phosphoglucomutase, EC 5.4.2.2, 5.4.2.7
   Ribose 1-phosphate <=> alpha-D-Ribose 5-phosphate  (cytosol)
   Genes: stur:STURON_00823 or yps:YPTB0583 or gqu:AWC35_05510

2. Transketolase, EC 2.2.1.1
   D-Xylulose5-phosphate + alpha-D-Ribose 5-phosphate <=> Sedoheptulose7-phosphate + Glyceraldehyde3-phosphate  (cytosol)
   Genes: kpe:KPK_3743 or sera:Ser39006_005675 or tkm:TK90_2390 or ddd:Dda3937_00659 or apv:Apar_0129 or palh:B1H58_10975 or kpnk:BN49_0733 or sof:NCTC11214_03182

3. 2-Dehydro-3-Deoxy-D-Gluconate-6-Phosphate D-Glyceraldehyde-3-Phosphate-Lyase, EC 4.1.2.-, 4.1.2.14
   2-Keto-3-deoxy-6-phosphogluconate <=> Glyceraldehyde3-phosphate + Pyruvate  (cytosol)
   Genes: gqu:AWC35_00400 or hpar:AL518_17860

4. D-Fructose 6-phosphate:D-glyceraldehyde-3-phosphate glycolaldehyde transferase, EC 2.2.1.1
   D-Xylulose5-phosphate + D-Erythrose4-phosphate <=> Glyceraldehyde3-phosphate + 6-O-phosphonato-beta-D-fructofuranose  (cytosol)
   Genes: kpe:KPK_3743 or sera:Ser39006_005675 or tkm:TK90_2390 or ddd:Dda3937_00659 or apv:Apar_0129 or palh:B1H58_10975 or kpnk:BN49_0733 or sof:NCTC11214_03182

5. 2-Deoxy-D-Ribose-5-Phosphate Acetaldehyde-Lyase (D-Glyceraldehyde-3-Phosphate-Forming), EC 4.1.2.4
   deoxyribose-5-phosphate <=> Acetaldehyde + Glyceraldehyde3-phosphate  (cytosol)
   Genes: tid:Thein_0176 or srr:SerAS9_0601

6. Transaldolase, EC 2.2.1.2
   Glyceraldehyde3-phosphate + Sedoheptulose7-phosphate <=> D-fructose-6-phosphate + D-Erythrose4-phosphate  (cytosol)
   Genes: sfj:SAMEA4384070_3615 or sfw:WN53_11740 or lmo:lmo2743

7. beta-D-Glucose:NADP+ 1-oxoreductase, EC 1.1.1.119, 1.1.1.47
   beta-D-Glucose + NADP <=> Gluconolactone + NADPH + H+  (cytosol)
   Genes: add:HUW48_19375 or pant:PSNIH1_p00395 or rxy:Rxyl_0551

8. beta-D-Glucose:NAD+ 1-oxoreductase, EC 1.1.1.118, 1.1.1.47
   NAD + beta-D-Glucose <=> NADH + H+ + Gluconolactone  (cytosol)
   Genes: add:HUW48_19375 or pant:PSNIH1_p00395 or rxy:Rxyl_0551

9. D-glucose:ubiquinone oxidoreductase, EC 1.1.5.2
   Q + ALPHA-D-GLUCOSE <=> Gluconolactone + QH2  (cytosol)
   Genes: hma:pNG7073 or tth:TT_C0202 or rah:Rahaq_4778

10. ATP:2-dehydro-3-deoxy-D-gluconate 6-phosphotransferase, EC 2.7.1.45
   2-keto-3-deoxygluconate + ATP <=> 2-Dehydro-3-deoxy-D-galactonate 6-phosphate + ADP + H+  (cytosol)
   Genes: pse:NH8B_4087 or sry:M621_24710 or slq:M495_00135 or sulz:C1J03_17390

11. Ribokinase, EC 2.7.1.15
   D-Ribose + ATP <=> ADP + H+ + ribose-5-phosphate  (cytosol)
   Genes: sera:Ser39006_000710 or eame:GXP68_03040 or thq:T2812B_09120 or mbj:KQ51_01759 or squ:E4343_16335 or plh:VT85_21925 or pao:Pat9b_0005 or vga:BSQ33_03655 or pvg:CRN77_12695 or pvl:AOB99_08105

12. 5-phosphoribose isomerase, EC 5.3.1.6
   ribose-5-phosphate <=> D-Ribulose5-phosphate  (cytosol)
   Genes: bgj:AWC36_22305 or sde:Sde_0612 or pcay:FRD00_24375

13. Phosphogluconate Dehydrogenase (Decarboxylating), EC 1.1.1.351, 1.1.1.44
   NADP + 6-Phospho-D-gluconate <=> NADPH + CO2 + D-Ribulose5-phosphate  (cytosol)
   Genes: mkr:MKOR_00050 or snu:SPNA45_01674 or rox:BV494_08105

14. Erythrose-4-Phosphate Epimerase, EC 5.1.3.1
   D-Ribulose5-phosphate <=> D-Xylulose5-phosphate  (cytosol)
   Genes: ebf:D782_0331

15. D-Xylulose 5-Phosphate D-Glyceraldehyde-3-Phosphate-Lyase (Adding Phosphate; Acetyl-Phosphate-Forming), EC 4.1.2.22, 4.1.2.9
   Phosphate + D-Xylulose5-phosphate => H2O + Glyceraldehyde3-phosphate + Acetylphosphate  (cytosol)
   Genes: rjg:CCGE525_15325

16. 5-phosphoribose pyrophosphorylase, EC 2.7.6.1
   ATP + ribose-5-phosphate <=> AMP + H+ + PRPP  (cytosol)
   Genes: rox:BV494_05590

17. D-Gluconate:(acceptor) 2-oxidoreductase, EC 1.1.99.3
   GLCN + FAD <=> 2-Dehydro-D-gluconate + FADH2  (cytosol)
   Genes: hpar:AL518_17755 or palh:B1H58_06510 or hpar:AL518_17750 or rah:Rahaq_2102 or palh:B1H58_06515 or raq:Rahaq2_2468

18. D-Gluconate:Nadp+ 2-Oxidoreductase, EC 1.1.1.215
   NADP + GLCN <=> 2-Dehydro-D-gluconate + NADPH + H+  (cytosol)
   Genes: eame:GXP68_00080

19. Gluconokinase, EC 2.7.1.12
   ATP + GLCN <=> ADP + H+ + 6-Phospho-D-gluconate  (cytosol)
   Genes: yak:ACZ76_08270

20. 6-Phosphogluconolactonase, EC 3.1.1.31
   6-phospho-D-glucono-1-5-lactone + H2O <=> 6-Phospho-D-gluconate + H+  (cytosol)
   Genes: eame:GXP68_09690 or sfo:Z042_20115 or sfg:AV650_00310

21. ATP:(R)-glycerate 2-phosphotransferase, EC 2.7.1.-, 2.7.1.165, 2.7.1.31
   ATP + Glycerate <=> ADP + H+ + 2-Phospho-D-glycerate  (cytosol)
   Genes: kln:LH22_05830 or sply:Q5A_003475

22. 2-Deoxy-D-ribose 1-phosphate 1,5-phosphomutase, EC 5.4.2.7
   deoxyribose-1-phosphate <=> deoxyribose-5-phosphate  (cytosol)
   Genes: yps:YPTB0583

23. Deoxyribokinase, EC 2.7.1.15
   deoxyribose-5-phosphate + ADP + H+ <=> Thyminose + ATP  (cytosol)
   Genes: sera:Ser39006_000710 or eame:GXP68_03040 or thq:T2812B_09120 or mbj:KQ51_01759 or squ:E4343_16335 or plh:VT85_21925 or pao:Pat9b_0005 or vga:BSQ33_03655 or pvg:CRN77_12695 or pvl:AOB99_08105

24. 6-phosphoglucose dehydrogenase, EC 1.1.1.49
   NADP + beta-D-Glucose 6-phosphate <=> NADPH + H+ + 6-phospho-D-glucono-1-5-lactone  (cytosol)
   Genes: sfw:WN53_22610